# RNA processing > organelle machinery > RNA modification > C-to-U RNA editing > PPR-type RNA editing factor activities > RNA editing factor (LPA66)

Organism: Lonicera japonica
Source: MapMan bin assignment (PLAZA 5.0)

Genes assigned to this bin (1):
- Lj9P317T50

Identifier: 16.11.3.3.4.53
Parent bin: RNA processing > organelle machinery > RNA modification > C-to-U RNA editing > PPR-type RNA editing factor activities
